Organism: Cenchrus purpureus
Source: MapMan bin assignment (PLAZA 5.0)

Genes assigned to this bin (3):
- GWHGAORA039361
- GWHGAORA004547
- GWHGAORA039400

MapMan bin: Cell cycle organisation > cytokinesis > preprophase microtubule organization > TON1-TRM-PP2A (TTP) preprophase band formation complex > PP2A-phosphatase regulatory component TON2/FASS
Identifier: 13.4.1.2.5
Parent bin: Cell cycle organisation > cytokinesis > preprophase microtubule organization > TON1-TRM-PP2A (TTP) preprophase band formation complex
